Organism: Sphagnum fallax
Source: PlantRegMap (part 2 of 2)
Method: promoter scan with the factor's binding motif, no further support

Genes with the motif in their promoter, continued:
Sphfalx0083s0046, Sphfalx0045s0080, Sphfalx0043s0081, Sphfalx0171s0019, Sphfalx0149s0051, Sphfalx0055s0103, Sphfalx0023s0169, Sphfalx0037s0044, Sphfalx0024s0166, Sphfalx0018s0156, Sphfalx0006s0393, Sphfalx0034s0153, Sphfalx0009s0117, Sphfalx0086s0082, Sphfalx0004s0196, Sphfalx0020s0242, Sphfalx0005s0094, Sphfalx0117s0069, Sphfalx0051s0090, Sphfalx0000s0021, Sphfalx0013s0034, Sphfalx0128s0045, Sphfalx0108s0068, Sphfalx0006s0225, Sphfalx0062s0029,
Sphfalx0052s0053, Sphfalx0034s0021, Sphfalx0080s0093, Sphfalx0003s0244, Sphfalx0076s0030, Sphfalx0133s0052, Sphfalx0049s0078, Sphfalx0279s0020, Sphfalx0072s0033, Sphfalx0130s0036, Sphfalx0058s0063, Sphfalx0013s0194, Sphfalx0109s0063, Sphfalx0027s0111, Sphfalx0041s0065, Sphfalx0023s0093, Sphfalx0043s0083, Sphfalx0010s0269, Sphfalx0022s0095, Sphfalx0041s0107, Sphfalx0150s0037, Sphfalx0010s0228, Sphfalx0315s0008, Sphfalx0065s0077, Sphfalx0004s0121,
Sphfalx0145s0034, Sphfalx0441s0001, Sphfalx0034s0131, Sphfalx0324s0004, Sphfalx0050s0121, Sphfalx0027s0069, Sphfalx0250s0011, Sphfalx0028s0046, Sphfalx0103s0084, Sphfalx0008s0179, Sphfalx0119s0003, Sphfalx0175s0051, Sphfalx0019s0092, Sphfalx0029s0042, Sphfalx0208s0034, Sphfalx0029s0052, Sphfalx0051s0076, Sphfalx0018s0182, Sphfalx0178s0006, Sphfalx0126s0006, Sphfalx0200s0023, Sphfalx0007s0165, Sphfalx0054s0003, Sphfalx0135s0002, Sphfalx0000s0132,
Sphfalx0025s0186, Sphfalx0002s0408, Sphfalx0115s0049, Sphfalx0014s0128, Sphfalx0209s0007, Sphfalx0026s0182, Sphfalx0156s0055, Sphfalx0072s0039, Sphfalx0004s0268, Sphfalx0066s0070, Sphfalx0201s0009, Sphfalx0004s0339, Sphfalx0326s0003, Sphfalx0069s0063, Sphfalx0322s0010, Sphfalx0097s0025, Sphfalx0007s0015, Sphfalx0020s0156, Sphfalx0030s0061, Sphfalx0131s0026, Sphfalx0023s0004, Sphfalx0031s0127, Sphfalx0041s0082, Sphfalx0157s0033, Sphfalx0234s0025,
Sphfalx0006s0172, Sphfalx0031s0134, Sphfalx0001s0207, Sphfalx0002s0235, Sphfalx0221s0005, Sphfalx0001s0308, Sphfalx0013s0013, Sphfalx0015s0248, Sphfalx0030s0085, Sphfalx0198s0032, Sphfalx0217s0012, Sphfalx0143s0034, Sphfalx0107s0050, Sphfalx0007s0200, Sphfalx0216s0013, Sphfalx0004s0085, Sphfalx0000s0394, Sphfalx0106s0018, Sphfalx0348s0008, Sphfalx0009s0051, Sphfalx0313s0004, Sphfalx0098s0037, Sphfalx0038s0086, Sphfalx0005s0129, Sphfalx0035s0024,
Sphfalx0399s0001, Sphfalx0075s0015, Sphfalx0048s0109, Sphfalx0061s0067, Sphfalx0022s0114, Sphfalx0209s0001, Sphfalx0094s0053, Sphfalx0043s0049, Sphfalx0049s0099, Sphfalx0029s0114, Sphfalx0000s0180, Sphfalx0010s0243, Sphfalx0004s0146, Sphfalx0259s0014, Sphfalx0000s0550, Sphfalx0000s0227, Sphfalx0095s0018, Sphfalx0156s0039, Sphfalx0006s0293, Sphfalx0025s0057, Sphfalx0003s0103, Sphfalx0161s0016, Sphfalx0024s0029, Sphfalx0006s0098, Sphfalx0273s0012,
Sphfalx0224s0018, Sphfalx0000s0434, Sphfalx0144s0031, Sphfalx0006s0122, Sphfalx0056s0075, Sphfalx0016s0069, Sphfalx0111s0009, Sphfalx0004s0045, Sphfalx0004s0191, Sphfalx0551s0001, Sphfalx0231s0022, Sphfalx0205s0001, Sphfalx0040s0151, Sphfalx0006s0331, Sphfalx0120s0051, Sphfalx0081s0032, Sphfalx0135s0041, Sphfalx0000s0049, Sphfalx0084s0027, Sphfalx0235s0015, Sphfalx0003s0057, Sphfalx0049s0113, Sphfalx0110s0041, Sphfalx0048s0103, Sphfalx0002s0367,
Sphfalx0093s0011, Sphfalx0104s0084, Sphfalx0032s0050, Sphfalx0012s0184, Sphfalx0011s0136, Sphfalx0015s0228, Sphfalx0060s0007, Sphfalx0086s0017, Sphfalx0080s0038, Sphfalx0078s0086, Sphfalx0065s0009, Sphfalx0010s0186, Sphfalx0025s0162, Sphfalx0192s0037, Sphfalx0040s0119, Sphfalx0113s0084, Sphfalx0239s0009, Sphfalx0025s0053, Sphfalx0001s0426, Sphfalx0000s0388, Sphfalx0111s0008, Sphfalx0017s0202, Sphfalx0201s0023, Sphfalx0008s0189, Sphfalx0137s0035,
Sphfalx0005s0151, Sphfalx0089s0076, Sphfalx0065s0042, Sphfalx0155s0006, Sphfalx0228s0009, Sphfalx0221s0006, Sphfalx0109s0040, Sphfalx0065s0014, Sphfalx0106s0039, Sphfalx0033s0171, Sphfalx0400s0001, Sphfalx0164s0015, Sphfalx0013s0188, Sphfalx0032s0154, Sphfalx0200s0020, Sphfalx0113s0054, Sphfalx0004s0116, Sphfalx0149s0011, Sphfalx0002s0217, Sphfalx0096s0007, Sphfalx0118s0039, Sphfalx0095s0049, Sphfalx0086s0028, Sphfalx0040s0007, Sphfalx0094s0056,
Sphfalx0043s0051, Sphfalx0004s0120, Sphfalx0062s0136, Sphfalx0046s0075, Sphfalx0014s0069, Sphfalx0078s0008, Sphfalx0020s0216, Sphfalx0015s0134, Sphfalx0000s0553, Sphfalx0221s0024, Sphfalx0063s0057, Sphfalx0019s0188, Sphfalx0050s0085, Sphfalx0099s0028, Sphfalx0026s0098, Sphfalx0061s0068, Sphfalx0283s0017, Sphfalx0087s0036, Sphfalx0229s0009, Sphfalx0019s0175, Sphfalx0029s0085, Sphfalx0018s0041, Sphfalx0124s0007, Sphfalx0125s0027, Sphfalx0072s0051,
Sphfalx0040s0029, Sphfalx0016s0128, Sphfalx0124s0031, Sphfalx0019s0120, Sphfalx0356s0004, Sphfalx0035s0045, Sphfalx0070s0011, Sphfalx0024s0092, Sphfalx0011s0236, Sphfalx0023s0085, Sphfalx0041s0085, Sphfalx0096s0034, Sphfalx0036s0097, Sphfalx0073s0047, Sphfalx0293s0010, Sphfalx0000s0443, Sphfalx0004s0379, Sphfalx0202s0021, Sphfalx0149s0033, Sphfalx0003s0108, Sphfalx0028s0092, Sphfalx0001s0415, Sphfalx0016s0046, Sphfalx0032s0125, Sphfalx0249s0016,
Sphfalx0119s0078, Sphfalx0171s0014, Sphfalx0070s0044, Sphfalx0040s0105, Sphfalx0000s0690, Sphfalx0000s0299, Sphfalx0013s0228, Sphfalx0013s0112, Sphfalx0007s0043, Sphfalx0034s0156, Sphfalx0169s0031, Sphfalx0042s0034, Sphfalx0134s0053, Sphfalx0006s0373, Sphfalx0091s0013, Sphfalx0010s0194, Sphfalx0003s0019, Sphfalx0074s0086, Sphfalx0006s0185, Sphfalx0005s0061, Sphfalx0040s0083, Sphfalx0001s0138, Sphfalx0119s0016, Sphfalx0119s0077, Sphfalx0078s0074,
Sphfalx0068s0015, Sphfalx0040s0027, Sphfalx0012s0113, Sphfalx0045s0010, Sphfalx0047s0129, Sphfalx0056s0126, Sphfalx0011s0139, Sphfalx0026s0157, Sphfalx0082s0013, Sphfalx0031s0065, Sphfalx0112s0064, Sphfalx0230s0004, Sphfalx0027s0127, Sphfalx0230s0010, Sphfalx0017s0113, Sphfalx0142s0005, Sphfalx0016s0150, Sphfalx0152s0022, Sphfalx0062s0103, Sphfalx0044s0037, Sphfalx0108s0067, Sphfalx0072s0027, Sphfalx0213s0008, Sphfalx0128s0052, Sphfalx0255s0010,
Sphfalx0047s0088, Sphfalx0021s0023, Sphfalx0011s0132, Sphfalx0009s0225, Sphfalx0020s0002, Sphfalx0109s0009, Sphfalx0025s0018, Sphfalx0086s0008, Sphfalx0004s0133, Sphfalx0045s0075, Sphfalx0102s0097, Sphfalx0238s0032, Sphfalx0047s0042, Sphfalx0002s0300, Sphfalx0080s0058, Sphfalx0000s0702, Sphfalx0058s0084, Sphfalx0059s0091, Sphfalx0190s0015, Sphfalx0066s0090, Sphfalx0292s0001, Sphfalx0080s0021, Sphfalx0124s0011, Sphfalx0051s0063, Sphfalx0062s0133,
Sphfalx0237s0006, Sphfalx0140s0024, Sphfalx0098s0068, Sphfalx0001s0293, Sphfalx0082s0035, Sphfalx0076s0053, Sphfalx0134s0009, Sphfalx0037s0057, Sphfalx0033s0173, Sphfalx0313s0006, Sphfalx0194s0008, Sphfalx0171s0042, Sphfalx0051s0084, Sphfalx0051s0093, Sphfalx0013s0222, Sphfalx0033s0042, Sphfalx0256s0010, Sphfalx0095s0051, Sphfalx0022s0141, Sphfalx0022s0190, Sphfalx0027s0041, Sphfalx0060s0038, Sphfalx0090s0100, Sphfalx0150s0026, Sphfalx0015s0141,
Sphfalx0038s0076, Sphfalx0006s0405, Sphfalx0238s0015, Sphfalx0494s0004, Sphfalx0130s0052, Sphfalx0255s0009, Sphfalx0023s0107, Sphfalx0149s0041, Sphfalx0026s0129, Sphfalx0008s0005, Sphfalx0108s0075, Sphfalx0020s0075, Sphfalx0016s0022, Sphfalx0114s0013, Sphfalx0028s0096, Sphfalx0019s0111, Sphfalx0159s0017, Sphfalx0103s0027, Sphfalx0189s0027, Sphfalx0082s0015, Sphfalx0187s0008, Sphfalx0098s0074, Sphfalx0001s0046, Sphfalx0208s0027, Sphfalx0069s0015,
Sphfalx0004s0041, Sphfalx0039s0089, Sphfalx0026s0046, Sphfalx0239s0022, Sphfalx0034s0169, Sphfalx0004s0374, Sphfalx0028s0157, Sphfalx0011s0134, Sphfalx0065s0049, Sphfalx0156s0012, Sphfalx0048s0093, Sphfalx0120s0052, Sphfalx0182s0020, Sphfalx0033s0158, Sphfalx0000s0458, Sphfalx0211s0018, Sphfalx0105s0051, Sphfalx0002s0122, Sphfalx0001s0205, Sphfalx0002s0355, Sphfalx0091s0091, Sphfalx0115s0061, Sphfalx0292s0002, Sphfalx0093s0041, Sphfalx0245s0002,
Sphfalx0265s0001, Sphfalx0070s0077, Sphfalx0033s0027, Sphfalx0030s0053, Sphfalx0025s0034, Sphfalx0150s0034, Sphfalx0173s0023, Sphfalx0101s0012, Sphfalx0035s0086, Sphfalx0046s0023, Sphfalx0130s0035, Sphfalx0146s0034, Sphfalx0023s0100, Sphfalx0075s0055, Sphfalx0024s0023, Sphfalx0348s0002, Sphfalx0027s0077, Sphfalx0398s0005, Sphfalx0110s0070, Sphfalx0213s0007, Sphfalx0011s0183, Sphfalx0090s0079, Sphfalx0272s0004, Sphfalx0103s0014, Sphfalx0079s0066,
Sphfalx0166s0028, Sphfalx0003s0249, Sphfalx0266s0015, Sphfalx0068s0055, Sphfalx0009s0053, Sphfalx0016s0005, Sphfalx0256s0003, Sphfalx0255s0007, Sphfalx0000s0496, Sphfalx0036s0152, Sphfalx0117s0066, Sphfalx0000s0316, Sphfalx0126s0053, Sphfalx0061s0047, Sphfalx0024s0162, Sphfalx0006s0167, Sphfalx0180s0008, Sphfalx0309s0002, Sphfalx0034s0170, Sphfalx0067s0041, Sphfalx0001s0096, Sphfalx0037s0018, Sphfalx0124s0019, Sphfalx0055s0014, Sphfalx0018s0009,
Sphfalx0009s0027, Sphfalx0080s0070, Sphfalx0056s0078, Sphfalx0081s0040, Sphfalx0002s0255, Sphfalx0005s0030, Sphfalx0034s0193, Sphfalx0026s0029, Sphfalx0171s0033, Sphfalx0166s0027, Sphfalx0223s0011, Sphfalx0003s0026, Sphfalx0075s0063, Sphfalx0166s0031, Sphfalx0070s0008, Sphfalx0139s0024, Sphfalx0016s0177, Sphfalx0033s0179, Sphfalx0013s0200, Sphfalx0052s0119, Sphfalx0051s0108, Sphfalx0038s0059, Sphfalx0077s0110, Sphfalx0204s0001, Sphfalx0153s0012,
Sphfalx0097s0026, Sphfalx0429s0003, Sphfalx0001s0374, Sphfalx0038s0051, Sphfalx0035s0108, Sphfalx0166s0015, Sphfalx0099s0019, Sphfalx0004s0058, Sphfalx0065s0066, Sphfalx0279s0017, Sphfalx0010s0122, Sphfalx0205s0031, Sphfalx0048s0086, Sphfalx0004s0234, Sphfalx0200s0021, Sphfalx0028s0061, Sphfalx0092s0056, Sphfalx0033s0022, Sphfalx0037s0146, Sphfalx0319s0008, Sphfalx0109s0081, Sphfalx0101s0017, Sphfalx0012s0018, Sphfalx0022s0044, Sphfalx0154s0002,
Sphfalx0120s0034, Sphfalx0232s0002, Sphfalx0015s0074, Sphfalx0262s0013, Sphfalx0120s0050, Sphfalx0114s0003, Sphfalx0062s0057, Sphfalx0005s0350, Sphfalx0040s0075, Sphfalx0068s0103, Sphfalx0007s0194, Sphfalx0000s0374, Sphfalx0006s0134, Sphfalx0059s0094, Sphfalx0042s0039, Sphfalx0144s0050, Sphfalx0249s0022, Sphfalx0287s0005, Sphfalx0001s0139, Sphfalx0255s0008, Sphfalx0012s0070, Sphfalx0089s0013, Sphfalx0120s0031, Sphfalx0047s0162, Sphfalx0037s0070,
Sphfalx0052s0124, Sphfalx0040s0073, Sphfalx0005s0057, Sphfalx0007s0036, Sphfalx0024s0119, Sphfalx0052s0099, Sphfalx0063s0097, Sphfalx0038s0011, Sphfalx0035s0050, Sphfalx0038s0046, Sphfalx0045s0073, Sphfalx0213s0018, Sphfalx0074s0104, Sphfalx0076s0022, Sphfalx0065s0102, Sphfalx0057s0088, Sphfalx0044s0118, Sphfalx0068s0092, Sphfalx0035s0030, Sphfalx0126s0059, Sphfalx0018s0047, Sphfalx0013s0078, Sphfalx0066s0011, Sphfalx0015s0075, Sphfalx0002s0423,
Sphfalx0000s0061, Sphfalx0082s0022, Sphfalx0002s0027, Sphfalx0225s0003, Sphfalx0007s0271, Sphfalx0018s0006, Sphfalx0263s0012, Sphfalx0059s0014, Sphfalx0113s0014, Sphfalx0032s0065, Sphfalx0189s0021, Sphfalx0044s0026, Sphfalx0059s0095, Sphfalx0364s0004, Sphfalx0000s0700, Sphfalx0005s0044, Sphfalx0002s0287, Sphfalx0037s0140, Sphfalx0005s0159, Sphfalx0086s0055, Sphfalx0151s0035, Sphfalx0016s0139, Sphfalx0009s0220, Sphfalx0000s0395, Sphfalx0001s0217,
Sphfalx0026s0106, Sphfalx0041s0018, Sphfalx0111s0025, Sphfalx0023s0036, Sphfalx0003s0050, Sphfalx0246s0007, Sphfalx0215s0018, Sphfalx0007s0168, Sphfalx0031s0040, Sphfalx0169s0022, Sphfalx0019s0190, Sphfalx0015s0231, Sphfalx0236s0010, Sphfalx0231s0020, Sphfalx0130s0041, Sphfalx0054s0041, Sphfalx0117s0043, Sphfalx0149s0049, Sphfalx0003s0031, Sphfalx0094s0048, Sphfalx0007s0141, Sphfalx0088s0086, Sphfalx0024s0123, Sphfalx0110s0057, Sphfalx0009s0097,
Sphfalx0287s0002, Sphfalx0142s0044, Sphfalx0015s0266, Sphfalx0081s0038, Sphfalx0085s0006, Sphfalx0530s0001, Sphfalx0009s0277, Sphfalx0006s0183, Sphfalx0070s0026, Sphfalx0033s0154, Sphfalx0085s0097, Sphfalx0018s0232, Sphfalx0213s0025, Sphfalx0004s0349, Sphfalx0010s0259, Sphfalx0095s0045, Sphfalx0219s0025, Sphfalx0037s0011, Sphfalx0000s0110, Sphfalx0092s0010, Sphfalx0120s0035, Sphfalx0127s0035, Sphfalx0094s0062, Sphfalx0098s0071, Sphfalx0166s0021,
Sphfalx0014s0033, Sphfalx0027s0018, Sphfalx0040s0036, Sphfalx0289s0018, Sphfalx0073s0050, Sphfalx0242s0020, Sphfalx0007s0219, Sphfalx0330s0014, Sphfalx0110s0067, Sphfalx0138s0010, Sphfalx0030s0066, Sphfalx0018s0093, Sphfalx0125s0055, Sphfalx0040s0129, Sphfalx0018s0105, Sphfalx0080s0029, Sphfalx0095s0062, Sphfalx0117s0065, Sphfalx0020s0135, Sphfalx0047s0074, Sphfalx0228s0015, Sphfalx0154s0039, Sphfalx0175s0041, Sphfalx0062s0028, Sphfalx0251s0009,
Sphfalx0186s0014, Sphfalx0413s0004, Sphfalx0157s0016, Sphfalx0025s0011, Sphfalx0202s0022, Sphfalx0126s0024, Sphfalx0061s0041, Sphfalx0011s0238, Sphfalx0196s0025, Sphfalx0040s0174, Sphfalx0318s0011, Sphfalx0000s0371, Sphfalx0154s0038, Sphfalx0024s0126, Sphfalx0031s0058, Sphfalx0176s0002, Sphfalx0023s0082, Sphfalx0030s0095, Sphfalx0310s0012, Sphfalx0133s0002, Sphfalx0038s0143, Sphfalx0109s0012, Sphfalx0114s0020, Sphfalx0428s0001, Sphfalx0000s0328,
Sphfalx0145s0033, Sphfalx0038s0083, Sphfalx0127s0007, Sphfalx0009s0028, Sphfalx0002s0080, Sphfalx0204s0023, Sphfalx0061s0087, Sphfalx0000s0695, Sphfalx0050s0098, Sphfalx0043s0119, Sphfalx0009s0262, Sphfalx0368s0008, Sphfalx0156s0029, Sphfalx0132s0039, Sphfalx0016s0157, Sphfalx0013s0139, Sphfalx0034s0018, Sphfalx0025s0220, Sphfalx0049s0106, Sphfalx0069s0032, Sphfalx0238s0033, Sphfalx0061s0029, Sphfalx0141s0061, Sphfalx0171s0034, Sphfalx0036s0131,
Sphfalx0115s0019, Sphfalx0215s0033, Sphfalx0170s0028, Sphfalx0009s0228, Sphfalx0023s0031, Sphfalx0164s0023, Sphfalx0117s0005, Sphfalx0063s0076, Sphfalx0040s0101, Sphfalx0013s0233, Sphfalx0005s0376, Sphfalx0076s0005, Sphfalx0120s0047, Sphfalx0069s0021, Sphfalx0027s0031, Sphfalx0012s0092, Sphfalx0002s0091, Sphfalx0013s0029, Sphfalx0379s0004, Sphfalx0015s0252, Sphfalx0070s0012, Sphfalx0006s0196, Sphfalx0066s0012, Sphfalx0059s0106, Sphfalx0014s0233,
Sphfalx0036s0017, Sphfalx0211s0009, Sphfalx0007s0287, Sphfalx0038s0097, Sphfalx0009s0288, Sphfalx0068s0073, Sphfalx0025s0032, Sphfalx0011s0051, Sphfalx0134s0060, Sphfalx0002s0202, Sphfalx0305s0011, Sphfalx0085s0068, Sphfalx0030s0027, Sphfalx0141s0028, Sphfalx0003s0149, Sphfalx0025s0001, Sphfalx0437s0002, Sphfalx0012s0198, Sphfalx0127s0036, Sphfalx0070s0062, Sphfalx0283s0009, Sphfalx0117s0055, Sphfalx0100s0045, Sphfalx0296s0009, Sphfalx0327s0009,
Sphfalx0023s0075, Sphfalx0040s0115, Sphfalx0075s0052, Sphfalx0009s0064, Sphfalx0008s0015, Sphfalx0055s0078, Sphfalx0004s0187, Sphfalx0005s0026, Sphfalx0061s0034, Sphfalx0178s0005, Sphfalx0042s0028, Sphfalx0080s0083, Sphfalx0003s0263, Sphfalx0036s0012, Sphfalx0007s0263, Sphfalx0040s0189, Sphfalx0024s0030, Sphfalx0164s0009, Sphfalx0163s0039, Sphfalx0026s0205, Sphfalx0008s0201, Sphfalx0032s0073, Sphfalx0075s0047, Sphfalx0000s0009, Sphfalx0097s0081,
Sphfalx0006s0176, Sphfalx0124s0005, Sphfalx0257s0022, Sphfalx0263s0002, Sphfalx0009s0034, Sphfalx0052s0088, Sphfalx0006s0126, Sphfalx0024s0133, Sphfalx0083s0054, Sphfalx0074s0079, Sphfalx0066s0049, Sphfalx0530s0002, Sphfalx0095s0012, Sphfalx0018s0211, Sphfalx0037s0147, Sphfalx0022s0042, Sphfalx0306s0012, Sphfalx0149s0036, Sphfalx0065s0138, Sphfalx0049s0008, Sphfalx0000s0026, Sphfalx0029s0083, Sphfalx0128s0043, Sphfalx0256s0008, Sphfalx0018s0043,
Sphfalx0068s0007, Sphfalx0093s0034, Sphfalx0000s0733, Sphfalx0041s0019, Sphfalx0060s0018, Sphfalx0008s0202, Sphfalx0162s0014, Sphfalx0008s0007, Sphfalx0003s0338, Sphfalx0081s0100, Sphfalx0117s0059, Sphfalx0126s0016, Sphfalx0101s0011, Sphfalx0061s0016, Sphfalx0241s0002, Sphfalx0011s0217, Sphfalx0015s0079, Sphfalx0199s0019, Sphfalx0056s0076, Sphfalx0000s0725, Sphfalx0024s0066, Sphfalx0335s0005, Sphfalx0052s0125, Sphfalx0038s0157, Sphfalx0269s0015,
Sphfalx0004s0078, Sphfalx0032s0108, Sphfalx0138s0003, Sphfalx0070s0067, Sphfalx0015s0245, Sphfalx0098s0019, Sphfalx0001s0259, Sphfalx0003s0393, Sphfalx0071s0066, Sphfalx0159s0025, Sphfalx0078s0014, Sphfalx0048s0073, Sphfalx0088s0065, Sphfalx0196s0004, Sphfalx0012s0114, Sphfalx0048s0033, Sphfalx0039s0077, Sphfalx0123s0052, Sphfalx0049s0076, Sphfalx0312s0012, Sphfalx0045s0085, Sphfalx0054s0025, Sphfalx0016s0248, Sphfalx0004s0241, Sphfalx0108s0050,
Sphfalx0049s0128, Sphfalx0029s0126, Sphfalx0211s0002, Sphfalx0293s0011, Sphfalx0061s0033, Sphfalx0028s0023, Sphfalx0049s0041, Sphfalx0029s0195, Sphfalx0159s0036, Sphfalx0036s0091, Sphfalx0092s0052, Sphfalx0019s0134, Sphfalx0037s0154, Sphfalx0013s0176, Sphfalx0039s0054, Sphfalx0119s0075, Sphfalx0033s0018, Sphfalx0362s0007, Sphfalx0043s0120, Sphfalx0003s0275, Sphfalx0023s0158, Sphfalx0341s0015, Sphfalx0079s0078, Sphfalx0050s0070, Sphfalx0023s0176,
Sphfalx0096s0084, Sphfalx0079s0105, Sphfalx0054s0076, Sphfalx0066s0063, Sphfalx0001s0186, Sphfalx0076s0061, Sphfalx0343s0001, Sphfalx0013s0205, Sphfalx0000s0168, Sphfalx0005s0036, Sphfalx0040s0141, Sphfalx0040s0186, Sphfalx0018s0042, Sphfalx0115s0029, Sphfalx0001s0187, Sphfalx0187s0005, Sphfalx0082s0103, Sphfalx0038s0129, Sphfalx0328s0005, Sphfalx0025s0154, Sphfalx0050s0078, Sphfalx0036s0057, Sphfalx0134s0054, Sphfalx0293s0001, Sphfalx0002s0087,
Sphfalx0031s0073, Sphfalx0315s0007, Sphfalx0027s0065, Sphfalx0005s0139, Sphfalx0173s0027, Sphfalx0120s0015, Sphfalx0016s0141, Sphfalx0116s0054, Sphfalx0087s0038, Sphfalx0281s0013, Sphfalx0010s0103, Sphfalx0104s0076, Sphfalx0305s0009, Sphfalx0030s0043, Sphfalx0030s0070, Sphfalx0494s0001, Sphfalx0199s0015, Sphfalx0000s0001, Sphfalx0018s0033, Sphfalx0049s0139, Sphfalx0057s0044, Sphfalx0091s0047, Sphfalx0039s0083, Sphfalx0010s0251, Sphfalx0142s0025,
Sphfalx0002s0050, Sphfalx0217s0024, Sphfalx0023s0105, Sphfalx0244s0012, Sphfalx0080s0049, Sphfalx0019s0193, Sphfalx0001s0094, Sphfalx0012s0214, Sphfalx0166s0012, Sphfalx0003s0022, Sphfalx0173s0004, Sphfalx0201s0004, Sphfalx0003s0086, Sphfalx0234s0020, Sphfalx0056s0092, Sphfalx0003s0115, Sphfalx0003s0190, Sphfalx0035s0039, Sphfalx0141s0027, Sphfalx0078s0069, Sphfalx0009s0067, Sphfalx0146s0013, Sphfalx0128s0047, Sphfalx0059s0055, Sphfalx0279s0018,
Sphfalx0213s0037, Sphfalx0005s0011, Sphfalx0169s0005, Sphfalx0166s0040, Sphfalx0053s0097, Sphfalx0000s0069, Sphfalx0158s0022, Sphfalx0020s0050, Sphfalx0077s0096, Sphfalx0007s0091, Sphfalx0249s0004, Sphfalx0000s0623, Sphfalx0004s0371, Sphfalx0005s0089, Sphfalx0029s0076, Sphfalx0054s0100, Sphfalx0021s0178, Sphfalx0080s0023, Sphfalx0090s0087, Sphfalx0013s0129, Sphfalx0079s0023, Sphfalx0081s0026, Sphfalx0053s0027, Sphfalx0275s0011, Sphfalx0062s0030,
Sphfalx0014s0074, Sphfalx0064s0062, Sphfalx0037s0065, Sphfalx0041s0059, Sphfalx0010s0116, Sphfalx0045s0101, Sphfalx0038s0147, Sphfalx0055s0059, Sphfalx0108s0033, Sphfalx0006s0066, Sphfalx0104s0015, Sphfalx0162s0052, Sphfalx0116s0016, Sphfalx0090s0082, Sphfalx0134s0013, Sphfalx0061s0040, Sphfalx0085s0062, Sphfalx0244s0016, Sphfalx0062s0023, Sphfalx0004s0243, Sphfalx0135s0030, Sphfalx0156s0021, Sphfalx0025s0007, Sphfalx0167s0020, Sphfalx0050s0029,
Sphfalx0001s0077, Sphfalx0044s0071, Sphfalx0145s0020, Sphfalx0090s0072, Sphfalx0105s0055, Sphfalx0187s0043, Sphfalx0009s0224, Sphfalx0022s0055, Sphfalx0073s0053, Sphfalx0112s0029, Sphfalx0033s0066, Sphfalx0156s0054, Sphfalx0091s0011, Sphfalx0252s0003, Sphfalx0014s0267, Sphfalx0004s0306, Sphfalx0014s0028, Sphfalx0292s0007, Sphfalx0010s0101, Sphfalx0156s0011, Sphfalx0015s0170, Sphfalx0081s0071, Sphfalx0035s0020, Sphfalx0119s0011, Sphfalx0162s0049,
Sphfalx0041s0042, Sphfalx0227s0003, Sphfalx0007s0135, Sphfalx0202s0031, Sphfalx0254s0010, Sphfalx0100s0064, Sphfalx0009s0094, Sphfalx0138s0033, Sphfalx0252s0009, Sphfalx0029s0073, Sphfalx0101s0005, Sphfalx0208s0003, Sphfalx0139s0026, Sphfalx0215s0009, Sphfalx0133s0022, Sphfalx0044s0113, Sphfalx0016s0071, Sphfalx0145s0012, Sphfalx0061s0035, Sphfalx0091s0024, Sphfalx0049s0098, Sphfalx0104s0040, Sphfalx0142s0001, Sphfalx0052s0101, Sphfalx0406s0008,
Sphfalx0248s0017, Sphfalx0063s0021, Sphfalx0259s0032, Sphfalx0059s0080, Sphfalx0049s0109, Sphfalx0003s0329, Sphfalx0001s0280, Sphfalx0049s0138, Sphfalx0050s0026, Sphfalx0041s0087, Sphfalx0311s0013, Sphfalx0139s0041, Sphfalx0115s0073, Sphfalx0012s0072, Sphfalx0015s0093, Sphfalx0115s0002, Sphfalx0072s0050, Sphfalx0041s0130, Sphfalx0298s0007, Sphfalx0152s0042, Sphfalx0015s0014, Sphfalx0015s0205, Sphfalx0066s0040, Sphfalx0000s0271, Sphfalx0076s0081,
Sphfalx0016s0196, Sphfalx0122s0018, Sphfalx0029s0169, Sphfalx0060s0052, Sphfalx0005s0248, Sphfalx0078s0042, Sphfalx0199s0011, Sphfalx0121s0046, Sphfalx0004s0208, Sphfalx0180s0015, Sphfalx0009s0187, Sphfalx0015s0039, Sphfalx0040s0008, Sphfalx0005s0300, Sphfalx0072s0077, Sphfalx0011s0052, Sphfalx0269s0005, Sphfalx0095s0024, Sphfalx0018s0191, Sphfalx0009s0240, Sphfalx0093s0088, Sphfalx0006s0375, Sphfalx0099s0030, Sphfalx0182s0018, Sphfalx0073s0023,
Sphfalx0026s0068, Sphfalx0095s0047, Sphfalx0006s0292, Sphfalx0021s0022, Sphfalx0162s0048, Sphfalx0230s0008, Sphfalx0018s0190, Sphfalx0283s0011, Sphfalx0050s0061, Sphfalx0056s0022, Sphfalx0040s0156, Sphfalx0026s0170, Sphfalx0104s0056, Sphfalx0081s0067, Sphfalx0013s0201, Sphfalx0379s0008, Sphfalx0145s0005, Sphfalx0341s0004, Sphfalx0130s0013, Sphfalx0007s0001, Sphfalx0052s0118, Sphfalx0000s0063, Sphfalx0513s0002, Sphfalx0040s0021, Sphfalx0057s0057,
Sphfalx0023s0016, Sphfalx0011s0030, Sphfalx0019s0024, Sphfalx0009s0164, Sphfalx0000s0652, Sphfalx0000s0514, Sphfalx0130s0037, Sphfalx0032s0192, Sphfalx0049s0137, Sphfalx0071s0086, Sphfalx0096s0092, Sphfalx0014s0165, Sphfalx0035s0007, Sphfalx0007s0007, Sphfalx0120s0007, Sphfalx0040s0166, Sphfalx0014s0208, Sphfalx0126s0047, Sphfalx0031s0116, Sphfalx0009s0143, Sphfalx0073s0066, Sphfalx0000s0618, Sphfalx0507s0004, Sphfalx0111s0029, Sphfalx0123s0034,
Sphfalx0082s0006, Sphfalx0255s0013, Sphfalx0006s0052, Sphfalx0083s0005, Sphfalx0071s0033, Sphfalx0007s0027, Sphfalx0006s0157, Sphfalx0083s0052, Sphfalx0001s0331, Sphfalx0001s0261, Sphfalx0088s0083, Sphfalx0079s0097, Sphfalx0006s0127, Sphfalx0125s0010, Sphfalx0187s0028, Sphfalx0022s0012, Sphfalx0148s0042, Sphfalx0163s0029, Sphfalx0001s0110, Sphfalx0063s0090, Sphfalx0011s0080, Sphfalx0049s0117, Sphfalx0059s0046, Sphfalx0099s0032, Sphfalx0049s0108,
Sphfalx0007s0142, Sphfalx0194s0014, Sphfalx0068s0012, Sphfalx0187s0024, Sphfalx0238s0023, Sphfalx0208s0011, Sphfalx0020s0239, Sphfalx0492s0001, Sphfalx0085s0017, Sphfalx0009s0209, Sphfalx0002s0377, Sphfalx0152s0025, Sphfalx0009s0073, Sphfalx0002s0239, Sphfalx0002s0191, Sphfalx0157s0018, Sphfalx0068s0078, Sphfalx0413s0003, Sphfalx0001s0069, Sphfalx0194s0018, Sphfalx0028s0013, Sphfalx0201s0013, Sphfalx0022s0073, Sphfalx0018s0127, Sphfalx0012s0260,
Sphfalx0238s0016, Sphfalx0100s0007, Sphfalx0116s0014, Sphfalx0015s0197, Sphfalx0141s0053, Sphfalx0114s0056, Sphfalx0002s0251, Sphfalx0017s0038, Sphfalx0164s0028, Sphfalx0100s0002, Sphfalx0091s0071, Sphfalx0025s0063, Sphfalx0015s0210, Sphfalx0125s0052, Sphfalx0159s0035, Sphfalx0039s0124, Sphfalx0049s0077, Sphfalx0017s0092, Sphfalx0065s0124, Sphfalx0056s0055, Sphfalx0001s0049, Sphfalx0017s0168, Sphfalx0003s0370, Sphfalx0129s0034, Sphfalx0033s0024,
Sphfalx0096s0065, Sphfalx0031s0084, Sphfalx0051s0015, Sphfalx0283s0007, Sphfalx0072s0030, Sphfalx0062s0048, Sphfalx0242s0005, Sphfalx0009s0314, Sphfalx0082s0109, Sphfalx0248s0002, Sphfalx0076s0037, Sphfalx0455s0003, Sphfalx0022s0154, Sphfalx0025s0118, Sphfalx0071s0024, Sphfalx0278s0009, Sphfalx0190s0001, Sphfalx0141s0050, Sphfalx0101s0010, Sphfalx0121s0004, Sphfalx0027s0042, Sphfalx0012s0244, Sphfalx0002s0215, Sphfalx0033s0023, Sphfalx0005s0304,
Sphfalx0085s0044, Sphfalx0005s0158, Sphfalx0044s0108, Sphfalx0031s0021, Sphfalx0072s0042, Sphfalx0006s0144, Sphfalx0009s0123, Sphfalx0307s0010, Sphfalx0011s0103, Sphfalx0089s0030, Sphfalx0005s0313, Sphfalx0088s0023, Sphfalx0047s0028, Sphfalx0123s0040, Sphfalx0081s0039, Sphfalx0014s0061, Sphfalx0034s0141, Sphfalx0020s0056, Sphfalx0046s0042, Sphfalx0003s0328, Sphfalx0143s0037, Sphfalx0008s0203, Sphfalx0030s0092, Sphfalx0001s0154, Sphfalx0015s0268,
Sphfalx0029s0067, Sphfalx0000s0212, Sphfalx0006s0019, Sphfalx0259s0003, Sphfalx0088s0034, Sphfalx0016s0193, Sphfalx0017s0214, Sphfalx0206s0043, Sphfalx0011s0064, Sphfalx0065s0088, Sphfalx0023s0035, Sphfalx0324s0010, Sphfalx0439s0003, Sphfalx0023s0017, Sphfalx0256s0007, Sphfalx0166s0034, Sphfalx0013s0065, Sphfalx0109s0056, Sphfalx0007s0164, Sphfalx0183s0038, Sphfalx0102s0094, Sphfalx0198s0014, Sphfalx0161s0005, Sphfalx0033s0183, Sphfalx0010s0193,
Sphfalx0074s0031, Sphfalx0005s0311, Sphfalx0009s0275, Sphfalx0099s0059, Sphfalx0006s0058, Sphfalx0051s0069, Sphfalx0030s0119, Sphfalx0139s0044, Sphfalx0290s0003, Sphfalx0406s0002, Sphfalx0129s0036, Sphfalx0238s0013, Sphfalx0002s0436, Sphfalx0003s0242, Sphfalx0003s0054, Sphfalx0022s0040, Sphfalx0057s0118, Sphfalx0090s0094, Sphfalx0028s0146, Sphfalx0072s0064, Sphfalx0211s0012, Sphfalx0012s0252, Sphfalx0106s0058, Sphfalx0000s0167, Sphfalx0068s0069,
Sphfalx0168s0014, Sphfalx0082s0043, Sphfalx0115s0001, Sphfalx0046s0021, Sphfalx0035s0142, Sphfalx0028s0021, Sphfalx0009s0266, Sphfalx0101s0045, Sphfalx0015s0029, Sphfalx0038s0063, Sphfalx0022s0179, Sphfalx0023s0051, Sphfalx0190s0014, Sphfalx0056s0087, Sphfalx0216s0002, Sphfalx0002s0025, Sphfalx0367s0002, Sphfalx0109s0080, Sphfalx0006s0037, Sphfalx0317s0009, Sphfalx0104s0078, Sphfalx0060s0011, Sphfalx0030s0048, Sphfalx0063s0067, Sphfalx0201s0003,
Sphfalx0208s0035, Sphfalx0006s0192, Sphfalx0119s0052, Sphfalx0017s0022, Sphfalx0097s0006, Sphfalx0037s0006, Sphfalx0178s0018, Sphfalx0157s0040, Sphfalx0520s0001, Sphfalx0093s0033, Sphfalx0004s0189, Sphfalx0053s0050, Sphfalx0365s0003, Sphfalx0003s0259, Sphfalx0092s0057, Sphfalx0019s0099, Sphfalx0000s0563, Sphfalx0000s0703, Sphfalx0027s0162, Sphfalx0107s0019, Sphfalx0046s0024, Sphfalx0330s0013, Sphfalx0085s0065, Sphfalx0023s0038, Sphfalx0499s0001,
Sphfalx0138s0036, Sphfalx0281s0006, Sphfalx0102s0069, Sphfalx0064s0059, Sphfalx0025s0052

Regulon: Sphfalx0023s0100 targets
